Pyruvate metabolism - Pyrobaculum arsenaticum
KEGG pathway pas00620
Organism: Pyrobaculum arsenaticum (Prokaryotes > Archaea > Thermoproteota > Pyrobaculum)
Projected from a reference pathway through KEGG orthologs, so not all of it need apply to this organism.
Class: Metabolism > Carbohydrate metabolism

Pyruvate oxidation, pyruvate => acetyl-CoA (module M00307, complete in this genome):
1. Pyruvate + Thiamin diphosphate => 2-(alpha-Hydroxyethyl)thiamine diphosphate. Pyruvate + Thiamin diphosphate <=> 2-(alpha-Hydroxyethyl)thiamine diphosphate + CO2 (R00014, EC 1.2.4.1). Catalysed by pyruvate dehydrogenase E1 component subunit alpha: Pars_1189; pyruvate dehydrogenase E1 component subunit beta: Pars_1188.
2. 2-(alpha-Hydroxyethyl)thiamine diphosphate + Enzyme N6-(lipoyl)lysine <=> [Dihydrolipoyllysine-residue acetyltransferase] S-acetyldihydrolipoyllysine + Thiamin diphosphate (R03270, EC 1.2.4.1). Catalysed by pyruvate dehydrogenase E1 component subunit alpha: Pars_1189; pyruvate dehydrogenase E1 component subunit beta: Pars_1188.
3. [Dihydrolipoyllysine-residue acetyltransferase] S-acetyldihydrolipoyllysine <=> Acetyl-CoA + Enzyme N6-(dihydrolipoyl)lysine. Acetyl-CoA + Enzyme N6-(dihydrolipoyl)lysine <=> CoA + [Dihydrolipoyllysine-residue acetyltransferase] S-acetyldihydrolipoyllysine (R02569, EC 2.3.1.12). Catalysed by pyruvate dehydrogenase E2 component (dihydrolipoyllysine-residue acetyltransferase): Pars_1187.
Alternative to steps 1-3: Pyruvate => Acetyl-CoA. Pyruvate + CoA + NAD+ <=> Acetyl-CoA + CO2 + NADH + H+ (R00209, EC 1.2.1.104). Catalysed by pyruvate dehydrogenase E1 component subunit alpha: Pars_1189; pyruvate dehydrogenase E1 component subunit beta: Pars_1188; pyruvate dehydrogenase E2 component (dihydrolipoyllysine-residue acetyltransferase): Pars_1187. Alternatively: 2 Reduced ferredoxin + Acetyl-CoA + CO2 + 2 H+ <=> 2 Oxidized ferredoxin + Pyruvate + CoA (R01196, EC 1.2.7.1, 1.2.7.11). Catalysed by pyruvate ferredoxin oxidoreductase alpha subunit: Pars_0195, Pars_1706, Pars_2278; pyruvate ferredoxin oxidoreductase beta subunit: Pars_0196, Pars_1705, Pars_2277; pyruvate ferredoxin oxidoreductase delta subunit: Pars_0194, Pars_1707; pyruvate ferredoxin oxidoreductase gamma subunit: Pars_0193, Pars_1708, Pars_2279; 2-oxoglutarate/2-oxoacid ferredoxin oxidoreductase subunit alpha: Pars_0139, Pars_1250; 2-oxoglutarate/2-oxoacid ferredoxin oxidoreductase subunit beta: Pars_0138, Pars_1249.
4. Enzyme N6-(dihydrolipoyl)lysine <=> Enzyme N6-(lipoyl)lysine. Reaction R07618. No gene is listed for this step.

CAM (Crassulacean acid metabolism), dark (module M00168, complete in this genome):
1. Phosphoenolpyruvate + CO2 => Oxaloacetate. Orthophosphate + Oxaloacetate <=> H2O + Phosphoenolpyruvate + CO2 (R00345, EC 4.1.1.31). Catalysed by phosphoenolpyruvate carboxylase: Pars_1014.
2. Oxaloacetate <=> (S)-Malate. (S)-Malate + NAD+ <=> Oxaloacetate + NADH + H+ (R00342, EC 1.1.1.37). Catalysed by malate dehydrogenase: Pars_1571.

Further reactions:
Pyruvate <=> Phosphoenolpyruvate. ATP + Pyruvate + Orthophosphate <=> AMP + Phosphoenolpyruvate + Diphosphate (R00206, EC 2.7.9.1). Catalysed by pyruvate, orthophosphate dikinase: Pars_1008.
Pyruvate <=> Phosphoenolpyruvate. ATP + Pyruvate + H2O <=> AMP + Phosphoenolpyruvate + Orthophosphate (R00199, EC 2.7.9.2). Catalysed by pyruvate, water dikinase: Pars_0510, Pars_0511, Pars_0515, Pars_1445.
Phosphoenolpyruvate => Pyruvate. ATP + Pyruvate <=> ADP + Phosphoenolpyruvate (R00200, EC 2.7.1.40). Catalysed by pyruvate kinase: Pars_0063.
Acetyl phosphate => Acetate. Acetyl phosphate + H2O <=> Acetate + Orthophosphate (R00317, EC 3.6.1.7). Catalysed by acylphosphatase: Pars_0109, Pars_0300.
Acetate <=> Acetyl-CoA. ATP + Acetate + CoA <=> ADP + Acetyl-CoA + Orthophosphate (R00229, EC 6.2.1.13). Catalysed by acetate---CoA ligase (ADP-forming) subunit alpha: Pars_0977, Pars_1804; acetate---CoA ligase (ADP-forming) subunit beta: Pars_1805.
Acetate <=> Acetyl adenylate. ATP + Acetate <=> Diphosphate + Acetyl adenylate (R00316, EC 6.2.1.1). Catalysed by acetyl-CoA synthetase: Pars_0948, Pars_1308.
Acetyl adenylate <=> Acetyl-CoA. Acetyl adenylate + CoA <=> AMP + Acetyl-CoA (R00236, EC 6.2.1.1). Catalysed by acetyl-CoA synthetase: Pars_0948, Pars_1308.
Acetyl-CoA => Acetoacetyl-CoA. 2 Acetyl-CoA <=> CoA + Acetoacetyl-CoA (R00238, EC 2.3.1.9). Catalysed by acetyl-CoA C-acetyltransferase: Pars_0309, Pars_0457, Pars_0795.
Acetyl-CoA => (S)-Malate. (S)-Malate + CoA <=> Acetyl-CoA + H2O + Glyoxylate (R00472, EC 2.3.3.9). Catalysed by malate synthase: Pars_0489.
(S)-Malate <=> Pyruvate. (S)-Malate + NAD+ <=> Pyruvate + CO2 + NADH + H+ (R00214, EC 1.1.1.38). Catalysed by malate dehydrogenase (oxaloacetate-decarboxylating): Pars_2233.
Acetyl-CoA <=> Acetate. Acetyl-CoA + Propanoate <=> Acetate + Propanoyl-CoA (R00928, EC 2.8.3.1). Catalysed by propionate CoA-transferase: Pars_0887.
Acetyl-CoA => alpha-Isopropylmalate. alpha-Isopropylmalate + CoA <=> Acetyl-CoA + 3-Methyl-2-oxobutanoic acid + H2O (R01213, EC 2.3.3.13). Catalysed by 2-isopropylmalate synthase: Pars_2059, Pars_2063, Pars_2097.
Phosphoenolpyruvate => Pyruvate. Nucleoside triphosphate + Pyruvate <=> NDP + Phosphoenolpyruvate (R02320, EC 2.7.1.40). Catalysed by pyruvate kinase: Pars_0063.
(S)-Malate <=> Fumarate. (S)-Malate <=> Fumarate + H2O (R01082, EC 4.2.1.2). Catalysed by fumarate hydratase subunit alpha: Pars_0827; fumarate hydratase subunit beta: Pars_0828; fumarate hydratase, class II: Pars_0558.
Ethanol <=> Acetaldehyde. Ethanol + NAD+ <=> Acetaldehyde + NADH + H+ (R00754, EC 1.1.1.1). Catalysed by alcohol dehydrogenase: Pars_0547; alcohol dehydrogenase, propanol-preferring: Pars_0396, Pars_0547.
(R)-S-Lactoylglutathione => (R)-Lactate. (R)-S-Lactoylglutathione + H2O <=> Glutathione + (R)-Lactate (R01736, EC 3.1.2.6). Catalysed by hydroxyacylglutathione hydrolase: Pars_0673.

Compounds on the reference map, across all species:
Pyruvate; Acetyl-CoA; Acetate; Oxaloacetate; Succinate; Formate; Thiamin diphosphate; Phosphoenolpyruvate; Malonyl-CoA; Acetaldehyde; Fumarate; (S)-Malate; (S)-Lactate; Acetyl phosphate; (R)-Lactate; Acetoacetyl-CoA; (S)-Lactaldehyde; Ethanol; Methylglyoxal; (R)-Lactaldehyde; (R)-2-Hydroxybutane-1,2,4-tricarboxylate; (R)-2-Ethylmalate; alpha-Isopropylmalate; Acetylenedicarboxylate; (R)-S-Lactoylglutathione; 2-Hydroxyethylenedicarboxylate; 2-(alpha-Hydroxyethyl)thiamine diphosphate; Acetyl adenylate; 2-Propylmalate; Enzyme N6-(lipoyl)lysine; Enzyme N6-(dihydrolipoyl)lysine; [Dihydrolipoyllysine-residue acetyltransferase] S-acetyldihydrolipoyllysine

Modules complete in this genome:
CAM (Crassulacean acid metabolism), dark (M00168)
Pyruvate oxidation, pyruvate => acetyl-CoA (M00307)

Related pathways:
Glycolysis / Gluconeogenesis; Citrate cycle (TCA cycle); Fatty acid biosynthesis; Alanine, aspartate and glutamate metabolism; Glycine, serine and threonine metabolism; Valine, leucine and isoleucine biosynthesis; Lysine biosynthesis; Glyoxylate and dicarboxylate metabolism; Propanoate metabolism; Butanoate metabolism; Nicotinate and nicotinamide metabolism
